Cholesterol biosynthesis in Trichinella murrelli

Class: Steroid biosynthesis. Proteins placed by automatic annotation (unreviewed entries).

Member: diphosphomevalonate decarboxylase (EC 4.1.1.33). Genes: mvd (T05_6577, A0A0V0TJ15)
  (R)-5-diphosphomevalonate + ATP = isopentenyl diphosphate + ADP + CO2 + phosphate [RHEA:23732]
